Organism: Asbolus verrucosus. Proteins placed by automatic annotation (unreviewed entries).

Member: glycerol-3-phosphate dehydrogenase (NAD(+)) (EC 1.1.1.8). Genes: BDFB_003452 (A0A482VH42)
  sn-glycerol 3-phosphate + NAD(+) = dihydroxyacetone phosphate + NADH + H(+) [RHEA:11092]

Pathway: alpha-glycerophosphate cycle (phospholipid metabolism) in Asbolus verrucosus.
